One subsystem of Chlorella Ohadii GEM (fayazsoleymani/c_ohadii_GEM), a genome-scale metabolic model of Chlorella ohadii: 3 reactions and 4 genes.

reaction | equation | compartment | EC | gene rule | PMID
cysteine desulfurase;L-cysteine:[protein cysteine] sulfurtransferase | L-cysteine + Cysteine-Desulfurase-L-cysteine => L-alanine + L-Cysteine-Desulfurase-persulfide | cytoplasm | - | KAI7844863.1 or KAI7837953.1 | -
1-deoxy-D-xylulose-5-phosphate synthase;1-deoxyxylulose-5-phosphate synthase;1-deoxy-D-xylulose 5-phosphate synthase | H+ + D-glyceraldehyde 3-phosphate + pyruvate => CO2 + 1-deoxy-D-xylulose 5-phosphate | cytoplasm | 2.2.1.7 | KAI7845549.1 | -
[sulfur-carrier protein ThiS] adenylyltransferase;ThiS adenylyltransferase | Thi-S + H+ + ATP => Adenylated-ThiS-Proteins + diphosphate | cytoplasm | 2.7.7.73 | KAI7842611.1 | -

Genes: KAI7844863.1, KAI7837953.1, KAI7845549.1, KAI7842611.1

Subsystem: thiazole biosynthesis I (facultative anaerobic bacteria)